Organism: Streptomyces marincola. Proteins placed by automatic annotation (unreviewed entries).

Sub-pathway: menaquinol from 1,4-dihydroxy-2-naphthoate
Step 2 of 2: demethylmenaquinone methyltransferase (EC 2.1.1.163). Genes: menG (CAG99_10720, A0A1W7CX10)
  a 2-demethylmenaquinol + S-adenosyl-L-methionine = a menaquinol + S-adenosyl-L-homocysteine + H(+) [RHEA:42640]

Not placed at a step:
Member: futalosine hydrolase (EC 3.2.2.26). Genes: mqnB (CAG99_15800, A0A1W7D5Q7)
  futalosine + H2O = dehypoxanthine futalosine + hypoxanthine [RHEA:25904]
Member: aminodeoxyfutalosine synthase (EC 2.5.1.120). Genes: mqnE (CAG99_10800, A0A1W7CWU6)
  3-[(1-carboxyvinyl)-oxy]benzoate + S-adenosyl-L-methionine + H2O = 6-amino-6-deoxyfutalosine + hydrogencarbonate + L-methionine + H(+) [RHEA:33075]
Member: cyclic dehypoxanthinyl futalosine synthase (EC 1.21.98.1). Genes: mqnC (CAG99_10735, A0A1W7CWV3)
  dehypoxanthine futalosine + S-adenosyl-L-methionine = cyclic dehypoxanthinylfutalosinate + 5'-deoxyadenosine + L-methionine + H(+) [RHEA:33083]
Member: 5,8-dihydroxy-2-naphthoate synthase (EC 4.1.99.29). Genes: mqnD (CAG99_15795, A0A1W7CZ95)
  cyclic dehypoxanthinylfutalosinate = 1,4-dihydroxy-6-naphthoate + dihydroxyacetone [RHEA:33087]
Member: chorismate dehydratase (EC 4.2.1.151). Genes: mqnA (CAG99_10745, A0A1W7CY69)
  chorismate = 3-[(1-carboxyvinyl)-oxy]benzoate + H2O [RHEA:40051]

Pathway: menaquinone biosynthesis (quinol/quinone metabolism) in Streptomyces marincola.
